N(7)-methylguanine-tRNA biosynthesis in Tsuneonella suprasediminis

Class: tRNA modification. Proteins placed by automatic annotation (unreviewed entries).

Member: tRNA (guanine(46)-N(7))-methyltransferase (EC 2.1.1.33). Genes: trmB (D6858_06990, A0A419R1A3)
  guanosine(46) in tRNA + S-adenosyl-L-methionine = N(7)-methylguanosine(46) in tRNA + S-adenosyl-L-homocysteine [RHEA:42708]
